Organism: Bacteroides xylanisolvens. Proteins placed by automatic annotation (unreviewed entries).

Sub-pathway: D-fructose 6-phosphate from N-acetylneuraminate
Step 5 of 5: glucosamine-6-phosphate deaminase (EC 3.5.99.6). Genes: nagB (GA574_14800, A0A173ZKT5)
  alpha-D-glucosamine 6-phosphate + H2O = beta-D-fructose 6-phosphate + NH4(+) [RHEA:12172]

Pathway: N-acetylneuraminate degradation (amino-sugar metabolism) in Bacteroides xylanisolvens.
